Pathway: Sulfur relay system - Vibrio aquimaris
KEGG pathway vaq04122
Organism: Vibrio aquimaris (Prokaryotes > Bacteria > other Gammaproteobacteria > Vibrio)
Derived from the reference map by orthology, which does not show that the pathway is active here.
Only part of this genome's gene assignments is listed here.
Class: Genetic Information Processing > Folding, sorting and degradation

[Interactions and regulation (reference wiring, genes placed by orthology)]
  iscS activates sseA.
  iscS activates tusA.
  tusA activates tusD.
  tusD activates dsrF and tusE.
  tusE activates mnmA by binding.
  moaD binds moeB.
  moaD activates moaE.
  iscS activates moeB.
  tusB activates dsrF.
  iscS activates thiI.
  thiI binds thiF.
  thiS activates thiF.

[Genes]
  mnmA (FIV01_06050): tRNA-specific 2-thiouridylase MnmA [K00566; EC 2.8.1.13]
  sseA (FIV01_16145): 3-mercaptopyruvate sulfurtransferase [K01011; EC 2.8.1.1, 2.8.1.2]
  thiF (FIV01_14535): Sulfur carrier protein ThiS adenylyltransferase [K03148; EC 2.7.7.73]
  thiI (FIV01_10830): tRNA sulfurtransferase [K03151; EC 2.8.1.4]
  thiS (FIV01_14530): sulfur carrier protein [K03154]
  moaE (FIV01_04845): Molybdopterin synthase catalytic subunit [K03635; EC 2.8.1.12]
  moaD (FIV01_04840): sulfur-carrier protein [K03636]
  moaC (FIV01_04835): Cyclic pyranopterin monophosphate synthase accessory protein [K03637; EC 4.6.1.17]
  moaB (FIV01_04830): Molybdenum cofactor biosynthesis protein B [K03638; EC 2.7.7.75]
  moaA (FIV01_04825): Cyclic pyranopterin monophosphate synthase [K03639; EC 4.1.99.22]
  tusA (FIV01_00210): tRNA 2-thiouridine synthesizing protein A [K04085; EC 2.8.1.-]
  iscS (FIV01_02840): Cysteine desulfurase [K04487; EC 2.8.1.7]
  tusD (FIV01_01490): tRNA 2-thiouridine synthesizing protein D [K07235; EC 2.8.1.-]
  dsrF (FIV01_01495): tRNA 2-thiouridine synthesizing protein C [K07236]
  tusB (FIV01_01500): tRNA 2-thiouridine synthesizing protein B [K07237]
  tusE (FIV01_07025): tRNA 2-thiouridine synthesizing protein E [K11179; EC 2.8.1.-]
  moeB (FIV01_16140): Molybdopterin-synthase adenylyltransferase [K21029; EC 2.7.7.80]
